# ARFGAP2
Organism: Homo sapiens

Predicted complexes listed under this subunit:
- PTBP3, ARFGAP2 [hu.MAP]
- ARFGAP2, ARFGAP3 [hu.MAP3]
- ARFGAP2, ANKRD49, WDR89, ARFGAP3, FKBPL [hu.MAP3]